GMP biosynthesis in Herbinix luporum

Class: Purine metabolism. Proteins placed by automatic annotation (unreviewed entries).

Sub-pathway: GMP from XMP (L-Gln route)
Step 1 of 1: GMP synthase (glutamine-hydrolyzing) (EC 6.3.5.2). Genes: guaA (SD1D_2070, A0A0K8J7G8)
  XMP + L-glutamine + ATP + H2O = GMP + L-glutamate + AMP + diphosphate + 2 H(+) [RHEA:11680]
